# Protein modification > targeting peptide maturation > plastid > plastidial inner envelope protease (AraSP)

Organism: Malus domestica
Source: MapMan bin assignment (PLAZA 5.0)

Genes assigned to this bin (1):
- MD09G1110000

Identifier: 18.11.3.2
Parent bin: Protein modification > targeting peptide maturation > plastid
